Nucleotide Metabolism in Pseudooceanicola marinus CECT 7751
Subsystem of EMBL GEMs Pseudooceanicola marinus CECT 7751, a genome-scale metabolic model of Pseudooceanicola marinus CECT 7751. It holds 3 reactions and 3 genes.
The model file names no subsystems; reactions are grouped by the subsystem or pathway that their identifiers have in BiGG, VMH, KEGG or MetaCyc, so a group may be only a fragment of its pathway.

1. Adenylate kinase (Inorganic triphosphate), EC 2.7.4.3
   AMP + Inorganic triphosphate <-> ADP + Diphosphate  (cytosol)
   Genes: WP_085889497.1

2. CMP deaminase, EC 3.5.4.12
   CMP + H+ + H2O -> Ammonium + UMP  (cytosol)
   Genes: WP_085886584.1

3. CTP synthase  NH3, EC 6.3.4.2
   ATP + Ammonium + UTP -> ADP + CTP + 2 H+ + Phosphate  (cytosol)
   Genes: WP_085886007.1

Genes: WP_085889497.1, WP_085886584.1, WP_085886007.1